D-glucarate degradation in Streptomyces kasugaensis

Class: Carbohydrate acid metabolism. Proteins placed by automatic annotation (unreviewed entries).

Sub-pathway: 2,5-dioxopentanoate from D-glucarate
Step 2 of 2: 5-dehydro-4-deoxyglucarate dehydratase (EC 4.2.1.41). Genes: EYS09_37480 (A0A4Q9HJ50)
  5-dehydro-4-deoxy-D-glucarate + H(+) = 2,5-dioxopentanoate + CO2 + H2O [RHEA:24608]
